(R)-noradrenaline biosynthesis in Balaeniceps rex

Class: Catecholamine biosynthesis. Proteins placed by automatic annotation (unreviewed entries).

Sub-pathway: (R)-noradrenaline from dopamine
Step 1 of 1: dopamine beta-monooxygenase (EC 1.14.17.1). Genes: Dbh (BALREX_R02643, A0A7L2UCK8)
  dopamine + 2 L-ascorbate + O2 = (R)-noradrenaline + 2 monodehydro-L-ascorbate radical + H2O [RHEA:19117]
